thiamine salvage III

Organism: Capsella grandiflora
Source: CgrandifloraCyc enzyme list, placed on PMN pathways by enzyme name (computationally predicted pathway/genome database)

Reaction steps:
1. thiamine + ATP => H+ + thiamine diphosphate + AMP (EC 2.7.6.2; THIAMIN-PYROPHOSPHOKINASE-RXN)
   enzyme: thiamine pyrophosphokinase, encoded by Cagra.27156s0001, Cagra.1268s0055

Genes (2): Cagra.27156s0001, Cagra.1268s0055

Identifier: PWY-6898
Synonyms: thiamin salvage III
Pathway class: Thiamine Diphosphate Salvage
Evidence in the reference record: computational
